# Histidine metabolism - Pseudomonas kribbensis
KEGG pathway pke00340
Organism: Pseudomonas kribbensis (Prokaryotes > Bacteria > other Gammaproteobacteria > Pseudomonas)
Genes are placed on KEGG's reference pathway by orthology. The organism may not use every step.
Only part of this genome's gene assignments is listed here.
Class: Metabolism > Amino acid metabolism

## Histidine biosynthesis, PRPP => histidine (module M00026, complete in this genome)
(1) 5-Phospho-alpha-D-ribose 1-diphosphate <=> 1-(5-Phospho-D-ribosyl)-ATP. 1-(5-Phospho-D-ribosyl)-ATP + Diphosphate <=> ATP + 5-Phospho-alpha-D-ribose 1-diphosphate (R01071, EC 2.4.2.17). Catalysed by ATP phosphoribosyltransferase: DLD99_04750; ATP phosphoribosyltransferase regulatory subunit: DLD99_02940.
(2) 1-(5-Phospho-D-ribosyl)-ATP => Phosphoribosyl-AMP. 1-(5-Phospho-D-ribosyl)-ATP + H2O <=> Phosphoribosyl-AMP + Diphosphate (R04035, EC 3.6.1.31). Catalysed by phosphoribosyl-ATP pyrophosphohydrolase: DLD99_02215.
(3) Phosphoribosyl-AMP => 5-(5-Phospho-D-ribosylaminoformimino)-1-(5-phosphoribosyl)-imidazole-4-carboxamide. Phosphoribosyl-AMP + H2O <=> 5-(5-Phospho-D-ribosylaminoformimino)-1-(5-phosphoribosyl)-imidazole-4-carboxamide (R04037, EC 3.5.4.19). Catalysed by phosphoribosyl-AMP cyclohydrolase: DLD99_02220.
(4) 5-(5-Phospho-D-ribosylaminoformimino)-1-(5-phosphoribosyl)-imidazole-4-carboxamide <=> N-(5'-Phospho-D-1'-ribulosylformimino)-5-amino-1-(5''-phospho-D-ribosyl)-4-imidazolecarboxamide (R04640, EC 5.3.1.16). Catalysed by phosphoribosylformimino-5-aminoimidazole carboxamide ribotide isomerase: hisA (DLD99_01935).
(5) N-(5'-Phospho-D-1'-ribulosylformimino)-5-amino-1-(5''-phospho-D-ribosyl)-4-imidazolecarboxamide => D-erythro-1-(Imidazol-4-yl)glycerol 3-phosphate. N-(5'-Phospho-D-1'-ribulosylformimino)-5-amino-1-(5''-phospho-D-ribosyl)-4-imidazolecarboxamide + L-Glutamine <=> D-erythro-1-(Imidazol-4-yl)glycerol 3-phosphate + 1-(5'-Phosphoribosyl)-5-amino-4-imidazolecarboxamide + L-Glutamate (R04558, EC 4.3.2.10). Catalysed by imidazole glycerol-phosphate synthase subunit HisF: DLD99_01940; imidazole glycerol-phosphate synthase subunit HisH: DLD99_01925.
(6) D-erythro-1-(Imidazol-4-yl)glycerol 3-phosphate => 3-(Imidazol-4-yl)-2-oxopropyl phosphate. D-erythro-1-(Imidazol-4-yl)glycerol 3-phosphate <=> 3-(Imidazol-4-yl)-2-oxopropyl phosphate + H2O (R03457, EC 4.2.1.19). Catalysed by imidazoleglycerol-phosphate dehydratase: DLD99_01920.
(7) 3-(Imidazol-4-yl)-2-oxopropyl phosphate <=> L-Histidinol phosphate. L-Histidinol phosphate + 2-Oxoglutarate <=> 3-(Imidazol-4-yl)-2-oxopropyl phosphate + L-Glutamate (R03243, EC 2.6.1.9). Catalysed by histidinol-phosphate aminotransferase: DLD99_04760, DLD99_20425.
(8) L-Histidinol phosphate => L-Histidinol. L-Histidinol phosphate + H2O <=> L-Histidinol + Orthophosphate (R03013, EC 3.1.3.15). Catalysed by histidinol-phosphatase: DLD99_09235, DLD99_27380.
(9) L-Histidinol => L-Histidinal. L-Histidinol + NAD+ <=> L-Histidinal + NADH + H+ (R03012, EC 1.1.1.23). Catalysed by histidinol dehydrogenase: hisD (DLD99_04755).
(10) L-Histidinal => L-Histidine. L-Histidinal + H2O + NAD+ <=> L-Histidine + NADH + H+ (R01163, EC 1.1.1.23). Catalysed by histidinol dehydrogenase: hisD.

## Histidine degradation, histidine => N-formiminoglutamate => glutamate (module M00045, complete in this genome)
(1) L-Histidine => Urocanate. L-Histidine <=> Urocanate + Ammonia (R01168, EC 4.3.1.3). Catalysed by histidine ammonia-lyase: hutH (DLD99_02125), hutH (DLD99_02130), DLD99_02470, hutH (DLD99_28900).
(2) Urocanate => 4-Imidazolone-5-propanoate. 4-Imidazolone-5-propanoate <=> Urocanate + H2O (R02914, EC 4.2.1.49). Catalysed by urocanate hydratase: hutU (DLD99_02100), hutU (DLD99_28905).
(3) 4-Imidazolone-5-propanoate => N-Formimino-L-glutamate. 4-Imidazolone-5-propanoate + H2O <=> N-Formimino-L-glutamate (R02288, EC 3.5.2.7). Catalysed by imidazolonepropionase: DLD99_02135.
(4) N-Formimino-L-glutamate => N-Formyl-L-glutamate. N-Formimino-L-glutamate + H2O <=> N-Formyl-L-glutamate + Ammonia (R02286, EC 3.5.3.13). Catalysed by formimidoylglutamate deiminase: DLD99_02085.
(5) N-Formyl-L-glutamate => L-Glutamate. N-Formyl-L-glutamate + H2O <=> Formate + L-Glutamate (R00525, EC 3.5.1.68). Catalysed by N-formylglutamate deformylase: hutG (DLD99_02140).

## Further reactions
L-Glutamate + L-Cysteine => gamma-L-Glutamyl-L-cysteine. ATP + L-Glutamate + L-Cysteine <=> ADP + Orthophosphate + gamma-L-Glutamyl-L-cysteine (R00894, EC 6.3.2.2). Catalysed by glutamate---cysteine ligase: DLD99_01320.
Imidazole-4-acetaldehyde => Imidazole-4-acetate. Imidazole-4-acetaldehyde + NAD+ + H2O <=> Imidazole-4-acetate + NADH + H+ (R04065, EC 1.2.1.3). Catalysed by aldehyde dehydrogenase (NAD+): DLD99_12235.
N-Methylhistamine => Methylimidazole acetaldehyde. N-Methylhistamine + H2O + Oxygen <=> Methylimidazole acetaldehyde + Ammonia + Hydrogen peroxide (R04674, EC 1.4.3.4). Catalysed by monoamine oxidase: DLD99_26925.

## Modules complete in this genome
Histidine biosynthesis, PRPP => histidine (M00026)
Histidine degradation, histidine => N-formiminoglutamate => glutamate (M00045)
